Organism: Brachypodium stacei
Source: PlantRegMap
Method: promoter motif matches that lie in conserved elements or pass the FunTFBS conservation filter

Targets with a functional binding site (FunTFBS) (6):
Brast07G160900, Brast05G090900, Brast01G044200, Brast01G016600, Brast04G036200, Brast02G230000

Targets with a motif in a conserved element (29):
Brast01G123500, Brast01G141100, Brast01G145400, Brast01G164700, Brast01G197900, Brast01G246400, Brast01G246500, Brast01G311500, Brast01G311600, Brast01G336600, Brast01G406600, Brast02G115600, Brast02G391100, Brast02G391200, Brast04G179000, Brast04G329000, Brast04G338000, Brast05G249500, Brast05G257200, Brast06G024900, Brast06G226000, Brast07G230600, Brast08G014700, Brast09G077400, Brast09G190500,
Brast09G226400, Brast10G025700, Brast10G075400, Brast10G100300

Regulon: Brast01G065900 targets
